Pathway: Autophagy - animal - Artibeus jamaicensis (Jamaican fruit-eating bat)
KEGG pathway ajm04140
Organism: Artibeus jamaicensis (Jamaican fruit-eating bat) (Eukaryotes > Animals > Mammals > Chiroptera)
Projected from a reference pathway through KEGG orthologs, so not all of it need apply to this organism.
Class: Cellular Processes > Transport and catabolism

Autophagy (or macroautophagy) is a cellular catabolic pathway involving in protein degradation, organelle turnover, and non-selective breakdown of cytoplasmic components, which is evolutionarily conserved among eukaryotes and exquisitely regulated. This progress initiates with production of the autophagosome, a double-membrane intracellular structure of reticular origin that engulfs cytoplasmic contents and ultimately fuses with lysosomes for cargo degradation. Autophagy is regulated in response to extra- or intracellular stress and signals such as starvation, growth factor deprivation and ER stress. Constitutive level of autophagy plays an important role in cellular homeostasis and maintains quality control of essential cellular components.

Interactions and regulation (reference wiring, genes placed by orthology)
* The complex of IGF1R + INS activates IRS1/IRS2/IRS4.
* The complex of IGF1R + INS indirectly activates HRAS group (HRAS, KRAS, NRAS, MRAS, RRAS, RRAS2).
* IRS1/IRS2/IRS4 activates PIK3CA group (PIK3CA, PIK3CB, PIK3CD, PIK3R3, PIK3R1, PIK3R2).
* PIK3CA group activates Phosphatidylinositol-3,4,5-trisphosphate by phosphorylation.
* Phosphatidylinositol-3,4,5-trisphosphate activates PDPK1.
* PDPK1 activates AKT2/AKT3/AKT1 by phosphorylation.
* AKT2/AKT3/AKT1 inhibits the complex of TSC2 + TSC1 by phosphorylation.
* The complex of TSC2 + TSC1 inhibits RHEB.
* RHEB activates the complex of RPTOR + DEPTOR + MTOR + AKT1S1/119059915 [AKT1S1] + MLST8.
* The complex of RPTOR + DEPTOR + MTOR + AKT1S1/119059915 [AKT1S1] + MLST8 activates IGBP1/119052917 [IGBP1] and RPS6KB2/RPS6KB1.
* The complex of RPTOR + DEPTOR + MTOR + AKT1S1/119059915 [AKT1S1] + MLST8 inhibits ULK1/ULK2 and ATG13 by phosphorylation.
* RPS6KB2/RPS6KB1 indirectly inhibits IRS1/IRS2/IRS4.
* IGBP1/119052917 [IGBP1] activates PPP2CB/PPP2CA.
* PPP2CB/PPP2CA inhibits ULK1/ULK2 by dephosphorylation.
* ULK1/ULK2 activates ATG2B/ATG2A, RB1CC1, ATG13, BECN1/BECN2, AMBRA1 and SMCR8 by phosphorylation.
* ULK1/ULK2 activates ATG14.
* ULK1/ULK2 binds ATG101.
* ATG13 activates ATG9B/ATG9A, ATG14 and VMP1.
* ATG13 binds RB1CC1 and ATG101.
* RB1CC1 activates ATG16L1/ATG16L2.
* VMP1 activates BECN1/BECN2.
* BECN1/BECN2 activates NRBF2 and PIK3C3.
* NRBF2 activates PIK3C3.
* PIK3C3 activates 1-Phosphatidyl-D-myo-inositol by phosphorylation.
* ATG14 activates NRBF2.
* ATG14 binds BECN1/BECN2.
* ATG2B/ATG2A binds WIPI1 group (WIPI1, WIPI2, WDR45, WDR45B).
* WIPI1 group activates ATG16L1/ATG16L2.
* AMBRA1 activates BECN1/BECN2 by phosphorylation.
* AMBRA1 activates TRAF6.
* TRAF6 activates ULK1/ULK2 by ubiquitination.
* HRAS group indirectly activates PDPK1.
* HRAS group activates RAF1.
* RAF1 activates MAP2K1/MAP2K2 by phosphorylation.
* MAP2K1/MAP2K2 activates MAPK3/MAPK1 by phosphorylation.
* MAPK3/MAPK1 activates the complex of TSC2 + TSC1 by phosphorylation.
* PTEN inhibits Phosphatidylinositol-3,4,5-trisphosphate by dephosphorylation.
* DEPTOR inhibits MTOR.
* The complex of TBK1 + TANK activates SMCR8 by phosphorylation.
* The complex of C9orf72 + WDR41 + SMCR8 activates RAB8A/RAB39B.
* RAB8A/RAB39B binds GDP.
* RAB8A/RAB39B binds GTP.
* RAB8A/RAB39B activates SQSTM1.
* RAB1A activates C9orf72.
* C9orf72 binds ULK1/ULK2, ATG13 and RB1CC1.
* HIF1A indirectly activates DDIT4 and BNIP3.
* BNIP3 inhibits RHEB and the complex of BCL2 + BCL2L1.
* The complex of BCL2 + BCL2L1 inhibits BECN1/BECN2.
* DDIT4 activates the complex of TSC2 + TSC1.
* PRKCD activates MAPK9/MAPK8/MAPK10.
* MAPK9/MAPK8/MAPK10 inhibits the complex of BCL2 + BCL2L1 by phosphorylation.
* The complex of RRAGA group (RRAGA, RRAGB, 119037688 [RRAGA_B], 119038803 [RRAGA_B]) + RRAGD/RRAGC activates the complex of RPTOR + DEPTOR + MTOR + AKT1S1/119059915 [AKT1S1] + MLST8.
* MLST8 binds MTOR.
* STK11 activates PRKAA1 group (PRKAA1, PRKAA2, 119037106 [PRKAA], 119041684 [PRKAA], 119061097 [PRKAA]) by phosphorylation.
* PRKAA1 group activates the complex of TSC2 + TSC1 by phosphorylation.
* PRKAA1 group inhibits RPTOR by phosphorylation.
* RPTOR binds MTOR.
* CAMKK2 activates PRKAA1 group by phosphorylation.
* MAP3K7 activates PRKAA1 group by phosphorylation.
* PRKACB/PRKACA inhibits PRKAA1 group, ULK1/ULK2, ATG13 and GABARAP group (GABARAP, GABARAPL2, GABARAPL1, MAP1LC3C, MAP1LC3B, MAP1LC3A) by phosphorylation.
* PRKACB/PRKACA activates AKT1S1/119059915 [AKT1S1] by phosphorylation.
* AKT1S1/119059915 [AKT1S1] inhibits MTOR and RPTOR.
* ITPR1 inhibits BECN1/BECN2.
* TP53INP2 activates VMP1 and GABARAP group.
* STX17 activates ATG14.
* SUPT20H group (SUPT20H, 119038295 [SUPT20H], 119047515 [SUPT20H], 119047516 [SUPT20H], 119050845 [SUPT20H]) activates ATG9B/ATG9A.
* SH3GLB1 activates UVRAG and ATG9B/ATG9A.
* UVRAG indirectly inhibits ATG14.
* UVRAG activates RUBCN and BECN1/BECN2.
* RUBCN indirectly inhibits PIK3C3.
* ERN1 indirectly activates MAPK9/MAPK8/MAPK10.
* EIF2AK3 phosphorylates EIF2S1/119040976 [EIF2S1].
* EIF2AK4 phosphorylates EIF2S1/119040976 [EIF2S1].
* DAPK1/DAPK3/DAPK2 activates BECN1/BECN2 by phosphorylation.
* BAD inhibits the complex of BCL2 + BCL2L1.
* HMGB1 activates BECN1/BECN2.
* PIK3R4 activates PIK3C3.
* MTMR3/MTMR4 inhibits 1-Phosphatidyl-1D-myo-inositol 3-phosphate by dephosphorylation.
* 1-Phosphatidyl-1D-myo-inositol 3-phosphate activates WIPI1 group and ZFYVE1.
* MTMR14 inhibits 1-Phosphatidyl-1D-myo-inositol 3-phosphate by dephosphorylation.
* ATG7 activates ATG12 and GABARAP group.
* ATG12 binds ATG5.
* ATG10 activates ATG12.
* ATG16L1/ATG16L2 binds the complex of ATG5 + ATG12.
* RAB33B activates ATG16L1/ATG16L2.
* The complex of ATG12 + ATG5 + ATG16L1/ATG16L2 activates ATG3.
* The complex of ATG12 + ATG5 + ATG16L1/ATG16L2 indirectly activates GABARAP group.
* ATG3 activates GABARAP group.
* PRKCQ indirectly activates GABARAP group.
* ATG4C group (ATG4C, ATG4B, ATG4D, ATG4A, 119034587 [ATG4]) activates GABARAP group.
* CFLAR/119047616 [CFLAR] inhibits ATG3.
* Phosphatidylethanolamine binds GABARAP group.
* GABARAP group binds SQSTM1 group (SQSTM1, NBR1, OPTN, CALCOCO2, TAX1BP1, WDFY3).
* SQSTM1 group binds UBA52 group (UBA52, RPS27A, UBB, 119039029 [RP-L40e], 119041113 [RP-L40e], 119056965 [RP-L40e], 119056912 [RP-S27Ae], 119058474 [RP-S27Ae], 119043181 [UBB], 119055128 [UBB_C], 119049493 [UBB_C], 119049494 [UBB_C]).
* STX17 binds SNAP29.
* SNAP29 binds VAMP8.
* YKT6 binds SNAP29.
* SNAP29 binds STX7.
* GABARAP group binds EPG5, PLEKHM1/119042696 [PLEKHM1], VPS11 group (VPS11, VPS16, VPS18, VPS33A, VPS39, VPS41, 119040915 [VPS41]), BIRC6 and GORASP2/GORASP1.
* EPG5 binds RAB7A group (RAB7A, RAB7B, 119063693 [RAB7A], 119058095 [RAB7A]).
* GORASP2/GORASP1 binds LAMP1/LAMP2.
* VPS11 group binds RAB7A group.
* PLEKHM1/119042696 [PLEKHM1] binds RAB7A group.

Genes
* INS (119057541): insulin [K04526]
* IGF1R (119049802): insulin-like growth factor 1 receptor isoform X1 [K05087; EC 2.7.10.1]
* IRS1 (119044737): insulin receptor substrate 1 [K16172]
* IRS2 (119042698): insulin receptor substrate 2 isoform X1 [K07187]
* IRS4 (119065177): LOW QUALITY PROTEIN: insulin receptor substrate 4 [K17446]
* PIK3CA (119043036): phosphatidylinositol 4,5-bisphosphate 3-kinase catalytic subunit alpha isoform [K00922; EC 2.7.1.153]
* PIK3CB (119044861): phosphatidylinositol 4,5-bisphosphate 3-kinase catalytic subunit beta isoform isoform X1 [K00922; EC 2.7.1.153]
* PIK3CD (119064089): phosphatidylinositol 4,5-bisphosphate 3-kinase catalytic subunit delta isoform isoform X1 [K00922; EC 2.7.1.153]
* PIK3R3 (119052227): phosphatidylinositol 3-kinase regulatory subunit gamma isoform X1 [K02649]
* PIK3R1 (119053288): phosphatidylinositol 3-kinase regulatory subunit alpha isoform X1 [K02649]
* PIK3R2 (119046830): phosphatidylinositol 3-kinase regulatory subunit beta [K02649]
* PDPK1 (119041006): 3-phosphoinositide-dependent protein kinase 1 [K06276; EC 2.7.11.1]
* AKT2 (119040479): RAC-beta serine/threonine-protein kinase [K04456; EC 2.7.11.1]
* AKT3 (119053408): RAC-gamma serine/threonine-protein kinase [K04456; EC 2.7.11.1]
* AKT1 (119063115): RAC-alpha serine/threonine-protein kinase [K04456; EC 2.7.11.1]
* PTEN (119057730): phosphatidylinositol 3,4,5-trisphosphate 3-phosphatase and dual-specificity protein phosphatase PTEN [K01110; EC 3.1.3.16, 3.1.3.48, 3.1.3.67]
* HRAS (119062206): GTPase HRas isoform X1 [K02833]
* KRAS (119048987): GTPase KRas isoform X1 [K07827]
* NRAS (119041711): GTPase NRas [K07828]
* MRAS (119044865): ras-related protein M-Ras isoform X1 [K07831]
* RRAS (119046000): ras-related protein R-Ras [K07829]
* RRAS2 (119053055): ras-related protein R-Ras2 [K07830]
* RAF1 (119044815): RAF proto-oncogene serine/threonine-protein kinase [K04366; EC 2.7.11.1]
* MAP2K1 (119057101): dual specificity mitogen-activated protein kinase kinase 1 [K04368; EC 2.7.12.2]
* MAP2K2 (119063754): dual specificity mitogen-activated protein kinase kinase 2 [K04369; EC 2.7.12.2]
* MAPK3 (119040930): mitogen-activated protein kinase 3 [K04371; EC 2.7.11.24]
* MAPK1 (119059157): mitogen-activated protein kinase 1 [K04371; EC 2.7.11.24]
* HIF1A (119039594): hypoxia-inducible factor 1-alpha [K08268]
* DDIT4 (119038162): DNA damage-inducible transcript 4 protein [K08270]
* TSC2 (119058207): tuberin isoform X3 [K07207]
* TSC1 (119059019): hamartin isoform X1 [K07206]
* BNIP3 (119059513): BCL2/adenovirus E1B 19 kDa protein-interacting protein 3 [K15464]
* RHEB (119039260): GTP-binding protein Rheb isoform X1 [K07208]
* RPTOR (119058513): regulatory-associated protein of mTOR isoform X1 [K07204]
* DEPTOR (119064752): DEP domain-containing mTOR-interacting protein [K20402]
* MTOR (119064071): serine/threonine-protein kinase mTOR isoform X1 [K07203; EC 2.7.11.1]
* 119059915: proline-rich AKT1 substrate 1 [K16184]
* AKT1S1 (119050615): proline-rich AKT1 substrate 1 isoform X1 [K16184]
* MLST8 (119058195): target of rapamycin complex subunit LST8 [K08266]
* RPS6KB2 (119041842): ribosomal protein S6 kinase beta-2 [K04688; EC 2.7.11.1]
* RPS6KB1 (119062679): ribosomal protein S6 kinase beta-1 isoform X1 [K04688; EC 2.7.11.1]
* IGBP1 (119040207): immunoglobulin-binding protein 1 [K17606]
* 119052917: immunoglobulin-binding protein 1-like [K17606]
* PPP2CB (119036814): serine/threonine-protein phosphatase 2A catalytic subunit beta isoform [K04382; EC 3.1.3.16]
* PPP2CA (119053358): serine/threonine-protein phosphatase 2A catalytic subunit alpha isoform [K04382; EC 3.1.3.16]
* ULK1 (119060692): serine/threonine-protein kinase ULK1 [K21357; EC 2.7.11.1]
* ULK2 (119064528): serine/threonine-protein kinase ULK2 isoform X1 [K08269; EC 2.7.11.1]
* ATG13 (119064423): autophagy-related protein 13 isoform X1 [K08331]
* ATG101 (119043420): autophagy-related protein 101 [K19730]
* RB1CC1 (119048061): RB1-inducible coiled-coil protein 1 isoform X1 [K17589]
* ATG2B (119037909): autophagy-related protein 2 homolog B [K17906]
* ATG2A (119050250): autophagy-related protein 2 homolog A isoform X1 [K17906]
* WIPI1 (119036337): WD repeat domain phosphoinositide-interacting protein 1 [K17908]
* WIPI2 (119043807): WD repeat domain phosphoinositide-interacting protein 2 [K17908]
* WDR45 (119059580): WD repeat domain phosphoinositide-interacting protein 4 isoform X1 [K22991]
* WDR45B (119058598): WD repeat domain phosphoinositide-interacting protein 3 isoform X1 [K22991]
* ATG9B (119039264): autophagy-related protein 9B [K17907]
* ATG9A (119056878): autophagy-related protein 9A isoform X1 [K17907]
* SUPT20H (119044397): transcription factor SPT20 homolog isoform X1 [K21245]
* 119038295: transcription factor SPT20 homolog [K21245]
* 119047515: transcription factor SPT20 homolog [K21245]
* 119047516: transcription factor SPT20 homolog [K21245]
* 119050845: putative transcription factor SPT20 homolog-like 2 [K21245]
* SMCR8 (119062239): guanine nucleotide exchange protein SMCR8 [K23611]
* WDR41 (119048149): WD repeat-containing protein 41 [K23610]
* C9orf72 (119047617): guanine nucleotide exchange C9orf72 homolog [K23609]
* RAB8A (119046771): ras-related protein Rab-8A [K07901]
* RAB39B (119055533): ras-related protein Rab-39B [K07925]
* SQSTM1 (119042610): sequestosome-1 [K14381]
* TBK1 (119045546): serine/threonine-protein kinase TBK1 [K05410; EC 2.7.11.10]
* TANK (119045646): TRAF family member-associated NF-kappa-B activator isoform X1 [K12650]
* RAB1A (119035077): ras-related protein Rab-1A [K07874]
* 119037688: ras-related GTP-binding protein A-like [K16185]
* 119038803: GTP-binding protein GTR1-like [K16185]
* RRAGA (119039585): ras-related GTP-binding protein A [K16185]
* RRAGB (119055493): ras-related GTP-binding protein B isoform X1 [K16185]
* RRAGD (119038678): ras-related GTP-binding protein D isoform X1 [K16186]
* RRAGC (119052279): ras-related GTP-binding protein C [K16186]
* STK11 (119044055): serine/threonine-protein kinase STK11 isoform X1 [K07298; EC 2.7.11.1]
* 119037106: CBL-interacting protein kinase 10-like [K07198; EC 2.7.11.31]
* PRKAA1 (119044252): 5'-AMP-activated protein kinase catalytic subunit alpha-1 isoform X2 [K07198; EC 2.7.11.31]
* 119041684: serine/threonine protein kinase OSK1-like [K07198; EC 2.7.11.31]
* PRKAA2 (119051651): 5'-AMP-activated protein kinase catalytic subunit alpha-2 [K07198; EC 2.7.11.31]
* 119061097: CBL-interacting protein kinase 14-like [K07198; EC 2.7.11.31]
* PRKACB (119062886): cAMP-dependent protein kinase catalytic subunit beta isoform X1 [K04345; EC 2.7.11.11]
* PRKACA (119049690): cAMP-dependent protein kinase catalytic subunit alpha [K04345; EC 2.7.11.11]
* PRKCD (119041430): protein kinase C delta type [K06068; EC 2.7.11.13]
* MAPK9 (119042614): mitogen-activated protein kinase 9 isoform X1 [K04440; EC 2.7.11.24]
* MAPK8 (119046845): mitogen-activated protein kinase 8 isoform X1 [K04440; EC 2.7.11.24]
* MAPK10 (119062834): mitogen-activated protein kinase 10 isoform X2 [K04440; EC 2.7.11.24]
* BCL2 (119057575): apoptosis regulator Bcl-2 isoform X1 [K02161]
* BCL2L1 (119047720): bcl-2-like protein 1 [K04570]
* BAD (119045448): bcl2-associated agonist of cell death isoform X1 [K02158]
* BECN1 (119051901): beclin-1 [K08334]
* BECN2 (119053384): beclin-2 [K08334]
* NRBF2 (119059133): nuclear receptor-binding factor 2 isoform X1 [K21246]
* PIK3R4 (119048299): phosphoinositide 3-kinase regulatory subunit 4 isoform X1 [K08333; EC 2.7.11.1]
* PIK3C3 (119040502): phosphatidylinositol 3-kinase catalytic subunit type 3 [K00914; EC 2.7.1.137]
* ATG14 (119057075): beclin 1-associated autophagy-related key regulator [K17889]
* AMBRA1 (119064443): activating molecule in BECN1-regulated autophagy protein 1 isoform X1 [K17985]
* TRAF6 (119036455): TNF receptor-associated factor 6 [K03175; EC 2.3.2.27]
* TP53INP2 (119063275): tumor protein p53-inducible nuclear protein 2 [K21247]
* VMP1 (119062570): vacuole membrane protein 1 [K21248]
* STX17 (119045939): syntaxin-17 isoform X1 [K08491]
* UVRAG (119038956): UV radiation resistance-associated gene protein isoform X1 [K21249]
* SH3GLB1 (119042754): endophilin-B1 [K11248]
* RUBCN (119039177): run domain Beclin-1-interacting and cysteine-rich domain-containing protein isoform X1 [K19330]
* CAMKK2 (119048763): calcium/calmodulin-dependent protein kinase kinase 2 isoform X1 [K07359; EC 2.7.11.17]
* MAP3K7 (119041421): mitogen-activated protein kinase kinase kinase 7 isoform X1 [K04427; EC 2.7.11.25]
* ERN1 (119036278): serine/threonine-protein kinase/endoribonuclease IRE1 [K08852; EC 2.7.11.1, 3.1.26.-]
* ITPR1 (119036740): inositol 1,4,5-trisphosphate receptor type 1 isoform X1 [K04958]
* DAPK1 (119060019): death-associated protein kinase 1 [K08803; EC 2.7.11.1]
* DAPK3 (119063781): LOW QUALITY PROTEIN: death-associated protein kinase 3 [K08803; EC 2.7.11.1]
* DAPK2 (119056948): death-associated protein kinase 2 isoform X1 [K08803; EC 2.7.11.1]
* HMGB1 (119037404): high mobility group protein B1 [K10802]
* EIF2AK3 (119062169): eukaryotic translation initiation factor 2-alpha kinase 3 isoform X1 [K08860; EC 2.7.11.1]
* EIF2AK4 (119061226): eIF-2-alpha kinase GCN2 [K16196; EC 2.7.11.1]
* 119040976: eukaryotic translation initiation factor 2 subunit alpha [K03237]
* EIF2S1 (119034800): eukaryotic translation initiation factor 2 subunit 1 [K03237]
* MTMR3 (119055174): myotubularin-related protein 3 isoform X5 [K18082; EC 3.1.3.48, 3.1.3.64, 3.1.3.95]
* MTMR4 (119062583): myotubularin-related protein 4 isoform X1 [K18082; EC 3.1.3.48, 3.1.3.64, 3.1.3.95]
* MTMR14 (119041408): myotubularin-related protein 14 isoform X1 [K18086; EC 3.1.3.64, 3.1.3.95]
* ZFYVE1 (119036057): zinc finger FYVE domain-containing protein 1 [K17603]
* ATG12 (119046662): ubiquitin-like protein ATG12 isoform X1 [K08336]
* ATG5 (119059370): autophagy protein 5 isoform X1 [K08339]
* ATG16L1 (119048303): autophagy-related protein 16-1 isoform X1 [K17890]
* ATG16L2 (119042109): protein Atg16l2 isoform X1 [K20868]
* ATG7 (119044803): ubiquitin-like modifier-activating enzyme ATG7 isoform X1 [K08337]
* ATG10 (119047500): ubiquitin-like-conjugating enzyme ATG10 isoform X1 [K17888]
* ATG3 (119048632): ubiquitin-like-conjugating enzyme ATG3 [K08343]
* 119047616: LOW QUALITY PROTEIN: CASP8 and FADD-like apoptosis regulator [K04724]
* CFLAR (119065514): CASP8 and FADD-like apoptosis regulator isoform X1 [K04724]
* RAB33B (119034943): ras-related protein Rab-33B [K07920]
* PRKCQ (119056689): protein kinase C theta type isoform X1 [K18052; EC 2.7.11.13]
* GABARAP (119037145): gamma-aminobutyric acid receptor-associated protein [K08341]
* GABARAPL2 (119048917): gamma-aminobutyric acid receptor-associated protein-like 2 [K08341]
* GABARAPL1 (119065688): gamma-aminobutyric acid receptor-associated protein-like 1 [K08341]
* MAP1LC3C (119053393): microtubule-associated proteins 1A/1B light chain 3C [K10435]
* MAP1LC3B (119047056): microtubule-associated proteins 1A/1B light chain 3B [K10435]
* MAP1LC3A (119063229): microtubule-associated proteins 1A/1B light chain 3A [K10435]
* 119034587: cysteine protease ATG4D-like [K08342; EC 3.4.22.-]
* ATG4C (119042496): cysteine protease ATG4C [K08342; EC 3.4.22.-]
* ATG4B (119061070): cysteine protease ATG4B isoform X1 [K08342; EC 3.4.22.-]
* ATG4D (119055678): cysteine protease ATG4D isoform X1 [K08342; EC 3.4.22.-]
* ATG4A (119065183): cysteine protease ATG4A isoform X1 [K08342; EC 3.4.22.-]
* NBR1 (119051690): next to BRCA1 gene 1 protein isoform X1 [K17987]
* OPTN (119048016): optineurin isoform X1 [K19946]
* CALCOCO2 (119052632): calcium-binding and coiled-coil domain-containing protein 2 [K21348]
* TAX1BP1 (119035184): tax1-binding protein 1 isoform X1 [K21347]
* WDFY3 (119057358): WD repeat and FYVE domain-containing protein 3 isoform X1 [K22262]
* 119039029: ubiquitin-large subunit ribosomal protein L40e [K02927]
* 119041113: LOW QUALITY PROTEIN: ubiquitin-60S ribosomal protein L40-like [K02927]
* UBA52 (119046848): ubiquitin-60S ribosomal protein L40 [K02927]
* 119056965: ubiquitin-like [K02927]
* RPS27A (119034676): ubiquitin-40S ribosomal protein S27a [K02977]
* 119056912: ubiquitin-small subunit ribosomal protein S27Ae [K02977]
* 119058474: ubiquitin-like [K02977]
* 119043181: polyubiquitin-B-like [K04551]
* UBB (119064362): polyubiquitin-B [K08770]
* 119055128: polyubiquitin-like [K08770]
* 119049493: polyubiquitin 11-like [K08770]
* 119049494: polyubiquitin 11 [K08770]
* SNAP29 (119038900): synaptosomal-associated protein 29 [K08509]
* VAMP8 (119059891): vesicle-associated membrane protein 8 [K08512]
* YKT6 (119052867): synaptobrevin homolog YKT6 [K08516]
* STX7 (119042535): syntaxin-7 isoform X1 [K08488]
* EPG5 (119063633): ectopic P granules protein 5 homolog isoform X1 [K23883]
* 119042696: putative pleckstrin homology domain-containing family M member 1P [K23282]
* PLEKHM1 (119061557): pleckstrin homology domain-containing family M member 1 [K23282]
* VPS11 (119050784): vacuolar protein sorting-associated protein 11 homolog isoform X1 [K20179]
* VPS16 (119046241): vacuolar protein sorting-associated protein 16 homolog isoform X1 [K20180]
* VPS18 (119061297): vacuolar protein sorting-associated protein 18 homolog isoform X1 [K20181]
* VPS33A (119060777): vacuolar protein sorting-associated protein 33A [K20182]
* VPS39 (119061222): vam6/Vps39-like protein isoform X1 [K20183]
* VPS41 (119040136): vacuolar protein sorting-associated protein 41 homolog [K20184]
* 119040915: vacuolar protein sorting-associated protein 41 homolog [K20184]
* BIRC6 (119050340): baculoviral IAP repeat-containing protein 6 isoform X1 [K10586; EC 2.3.2.23]
* GORASP2 (119044933): Golgi reassembly-stacking protein 2 [K26797]
* GORASP1 (119051432): Golgi reassembly-stacking protein 1 [K26797]
* RAB7A (119039036): ras-related protein Rab-7a [K07897; EC 3.6.5.2]
* 119063693: ras-related protein Rab7-like [K07897; EC 3.6.5.2]
* 119058095: ras-related protein Rab7 [K07897; EC 3.6.5.2]
* RAB7B (119056840): ras-related protein Rab-7b [K07898]
* LAMP1 (119034601): lysosome-associated membrane glycoprotein 1 isoform X1 [K06528]
* LAMP2 (119054242): lysosome-associated membrane glycoprotein 2 isoform X1 [K06528]
* 119059015: lysosomal aspartic protease-like [K01379; EC 3.4.23.5]
* CTSD (119057540): cathepsin D [K01379; EC 3.4.23.5]
* 119040361: cathepsin L [K01365; EC 3.4.22.15]
* 119052097: cathepsin L [K01365; EC 3.4.22.15]
* 119039364: cathepsin B-like protease 2 [K01363; EC 3.4.22.1]
* CTSB (119049448): cathepsin B isoform X1 [K01363; EC 3.4.22.1]

Compounds on the reference map, across all species
GDP; GTP; Phosphatidylethanolamine; 1-Phosphatidyl-D-myo-inositol; 1-Phosphatidyl-1D-myo-inositol 3-phosphate; Phosphatidylinositol-3,4,5-trisphosphate

Related pathways
* MAPK signaling pathway; Protein processing in endoplasmic reticulum; Lysosome; mTOR signaling pathway; AMPK signaling pathway; Insulin signaling pathway
